External stimuli response > pathogen > defense mechanisms > systemic acquired resistance (SAR) > pipecolic acid metabolism > pipecolate N-hydroxylase (FMO1)
Elaeis guineensis, MapMan bin assignment (PLAZA 5.0)

Identifier: 26.9.3.1.5.3
Parent bin: External stimuli response > pathogen > defense mechanisms > systemic acquired resistance (SAR) > pipecolic acid metabolism

Genes assigned to this bin (2):
- p5.00_sc00035_p0143
- p5.00_sc00036_p0048
